Vitamin B6 metabolism in Thermococcus paralvinellae
Subsystem of KBase model GCF_000517445.1, a genome-scale metabolic model of Thermococcus paralvinellae. It holds 3 reactions and 2 genes.
The model file names no subsystems; reactions are grouped by the subsystem or pathway that their identifiers have in BiGG, VMH, KEGG or MetaCyc, so a group may be only a fragment of its pathway.

1. O-Phospho-4-hydroxy-L-threonine phospho-lyase (adding water), EC 4.2.3.1
   H2O + 4-(Phosphonooxy)-threonine -> Phosphate + 4-Hydroxy-L-threonine  (cytosol)
   Genes: thrC [TES1_RS00250] and thrC [TES1_RS05620] and TES1_RS01755 and thrC [TES1_RS02470]

2. Pyridoxamine:pyruvate aminotransferase, EC 2.6.1.30
   Pyruvate + PM -> L-Alanine + Pyridoxal  (cytosol)

3. Pyridoxal 5-phosphate synthase
   L-Glutamine + Glyceraldehyde3-phosphate + D-Ribulose5-phosphate -> 3 H2O + Phosphate + Pyridoxal phosphate + L-Glutamate + H+  (cytosol)

Genes: thrC, TES1_RS01755